Organism: Populus trichocarpa
Source: MapMan bin assignment (PLAZA 5.0)

Genes assigned to this bin (1):
- LOC7483803 (dol-P-Man:Man(7)GlcNAc(2)-PP-Dol alpha-1,6-mannosyltransferase)

MapMan bin: Protein modification > glycosylation > N-linked glycosylation > dolichol-phosphate-linked oligosaccharide precursor assembly > alpha-1,6 mannosyltransferase (ALG12)
Identifier: 18.1.1.4.6
Parent bin: Protein modification > glycosylation > N-linked glycosylation > dolichol-phosphate-linked oligosaccharide precursor assembly
